Lipid metabolism > glycerolipid biosynthesis > phosphatidate > plastidial phosphatidate biosynthesis > lysophosphatidate acyltransferase (ATS2)
Allium sativum, MapMan bin assignment (PLAZA 5.0)

Identifier: 5.2.1.1.3
Parent bin: Lipid metabolism > glycerolipid biosynthesis > phosphatidate > plastidial phosphatidate biosynthesis

Genes assigned to this bin (2):
- Asa2G06779
- Asa4G00991
